A KEGG organism pathway
Organism: Adelges cooleyi (spruce gall adelgid) (Eukaryotes > Animals > Insects > other Insecta)
The steps and any description are KEGG's general ones. This genome's genes are matched to them by orthology.

## Genes
* 126840849: elongation factor 1-alpha [K03231]
* Nmd3 (126835979): 60S ribosomal export protein NMD3 [K07562]
* Ran (126843743): GTP-binding nuclear protein Ran [K07936]
* lwr (126843983): ubiquitin-conjugating enzyme E2 I [K10577]
* 126836175: small ubiquitin-related modifier 2-like [K12160]
* 126838428: small ubiquitin-related modifier-like [K12160]
* Hel25E (126846146): ATP-dependent RNA helicase WM6 [K12812; EC 5.6.2.7]
* tsu (126832784): RNA-binding protein 8A [K12876]
* mago (126835243): protein mago nashi [K12877]
* Hpr1 (126834092): THO complex subunit 1 [K12878]
* tho2 (126847325): THO complex subunit 2 [K12879]
* tex (126842104): THO complex subunit 3 [K12880]
* 126845132: THO complex subunit 4 [K12881]
* Cbp80 (126834911): nuclear cap-binding protein subunit 1 [K12882]
* 126839670: eukaryotic initiation factor 4A-III [K13025; EC 5.6.2.7]
* Pnn (126840475): pinin [K13114]
* Snup (126838959): snurportin-1 [K13151]
* thoc5 (126841649): THO complex subunit 5 [K13174]
* thoc6 (126838505): THO complex subunit 6 [K13175]
* thoc7 (126839348): THO complex subunit 7 [K13176]
* 126839800: protein SEC13 homolog [K14004]
* Sec13 (126841846): protein SEC13 homolog [K14004]
* 126842073: nuclear RNA export factor 1-like [K14284]
* Ranbp21 (126839920): exportin-5 [K14289]
* emb (126834944): exportin-1 [K14290]
* Phax (126836032): phosphorylated adapter RNA export protein [K14291]
* Pym (126844432): partner of Y14 and mago [K14294]
* 126844465: nuclear pore complex protein Nup98-Nup96 [K14297]
* Rae1 (126832765): mRNA export factor [K14298]
* Nup44A (126832889): nucleoporin SEH1 [K14299]
* Nup133 (126846941): nuclear pore complex protein Nup133 [K14300]
* Nup107 (126835022): nuclear pore complex protein Nup107 [K14301]
* Nup75 (126840966): nuclear pore complex protein Nup85 [K14304]
* Nup43 (126833539): nuclear pore complex protein Nup43 [K14305]
* 126838815: nuclear pore complex protein Nup62 [K14306]
* Nup58 (126846417): nucleoporin p58/p45 [K14307]
* Nup54 (126844307): nuclear pore complex protein Nup54 [K14308]
* Nup205 (126844582): nuclear pore complex protein Nup205 [K14310]
* Nup154 (126833380): nuclear pore complex protein Nup155 [K14312]
* 126842709: nuclear pore complex protein Nup53 [K14313]
* mbo (126841857): nuclear pore complex protein Nup88 [K14318]
* RanGAP (126843140): Ran GTPase-activating protein 1 [K14319]
* 126844404: aladin [K14320]
* Bin1 (126838104): histone deacetylase complex subunit SAP18 [K14324]
* Upf1 (126833722): regulator of nonsense transcripts 1 [K14326; EC 5.6.2.5, 5.6.2.3]
* 126839544: regulator of nonsense transcripts 1 homolog [K14326; EC 5.6.2.5, 5.6.2.3]
* Upf2 (126845797): regulator of nonsense transcripts 2 [K14327]
* Upf3 (126845823): regulator of nonsense transcripts 3 [K14328]
* Kap-alpha1 (126838440): importin subunit alpha-6/7 [K15042]
* 126838987: importin subunit alpha-1/8 [K15043]
* Cse1 (126842015): exportin-2 (importin alpha re-exporter) [K18423]
* Ranbp16 (126833679): exportin-7 [K18460]
* 126839612: ATP-dependent RNA helicase DDX19A-like [K18655; EC 5.6.2.7]
* 126841387: ATP-dependent RNA helicase DDX19A-like [K18655; EC 5.6.2.7]
* Tnpo (126835450): transportin-1 [K18752]
* 126832954: importin-4 [K20221]
* Karybeta3 (126840411): importin-5 [K20222]
* msk (126834886): importin-7 [K20223]
* Kr-h2 (126841814): Krueppel homolog 2 [K20724]
* Kap-alpha3 (126837380): importin subunit alpha-4/3 [K23583]
* Impbeta11 (126847343): importin-11 [K25201]
* 126838860: exportin-4 [K25203]
* ebo (126843558): exportin-6 [K25204]

This pathway is Nucleocytoplasmic transport - Adelges cooleyi (spruce gall adelgid).
KEGG pathway acoo03013
Class: Genetic Information Processing > Translation

The exchange of molecules between the nucleus and cytoplasm is mediated through nuclear pore complexes (NPCs) embedded in the nuclear envelope. The NPC is composed of highly conserved, distinct structural modules: the inner pore ring, the cytoplasmic and nuclear rings as well as the cytoplasmic filaments and the nuclear basket. Nuclear transport receptors (e.g. importins and exportins) mediate translocation of cargos through the NPC. Cargo proteins harbouring a nuclear export signal (NES) bind to exportins and Ran-GTP to form an export complex in the nucleoplasm. Nuclear export of bulk mRNA is provided by the non-karyopherin transport proteins TAP-p15 in a Ran-GTP-independent manner. Several EJC factors are known to function in mRNA export.
